MapMan bin: Lipid metabolism > sphingolipid biosynthesis > serine C-palmitoyltransferase complex
Species: Phyllostachys edulis
Database: MapMan bin assignment (PLAZA 5.0)
Identifier: 5.4.1
Parent bin: Lipid metabolism > sphingolipid biosynthesis
Child terms with annotated genes: Lipid metabolism > sphingolipid biosynthesis > serine C-palmitoyltransferase complex > catalytic subunit LCB1 (3); Lipid metabolism > sphingolipid biosynthesis > serine C-palmitoyltransferase complex > catalytic subunit LCB2 (4); Lipid metabolism > sphingolipid biosynthesis > serine C-palmitoyltransferase complex > small regulatory subunit ssSPT (1)

Lipid metabolism > sphingolipid biosynthesis > serine C-palmitoyltransferase complex > catalytic subunit LCB1 (3):
PH02Gene14105, PH02Gene32704, PH02Gene44936

Lipid metabolism > sphingolipid biosynthesis > serine C-palmitoyltransferase complex > catalytic subunit LCB2 (4):
PH02Gene49768 PH02Gene26145 PH02Gene46933 PH02Gene07297

Lipid metabolism > sphingolipid biosynthesis > serine C-palmitoyltransferase complex > small regulatory subunit ssSPT (1):
PH02Gene23135
